FMN biosynthesis in Novosphingobium guangzhouense

Class: Cofactor biosynthesis. Proteins placed by automatic annotation (unreviewed entries).

Sub-pathway: FMN from riboflavin (ATP route)
Step 1 of 1: riboflavin kinase (EC 2.7.1.26); FAD synthase (EC 2.7.7.2). Genes: A8V01_11930 (A0A2K2FSS3)
  riboflavin + ATP = FMN + ADP + H(+) [RHEA:14357]
  FMN + ATP + H(+) = FAD + diphosphate [RHEA:17237]
